phaeogem Hapterophycus canaliculatus MALE: phosphopantothenate biosynthesis I
Organism: Hapterophycus canaliculatus
4 reactions and 13 genes.

1. 5,10-Methylenetetrahydrofolate:3-methyl-2-oxobutanoate
   a 5,10-methylenetetrahydrofolate + 3-methyl-2-oxobutanoate + H2O ⇌ 2-dehydropantoate + a tetrahydrofolate  (cytosol)
   Genes: (H_canaliculatus_M_contigs57537_1_1) or (H_canaliculatus_M_contigs15593_1_1) or (H_canaliculatus_M_contigs24018_1_1) or (H_canaliculatus_M_contigs70698_1_1 and H_canaliculatus_M_contigs57537_1_1 and H_canaliculatus_M_contigs24018_1_1) or (H_canaliculatus_M_contigs70698_1_1)

2. (R)-Pantoate:NADP+ 2-oxidoreductase
   2-dehydropantoate + NADPH + H+ → NADP+ + (R)-pantoate  (cytosol)
   Genes: (H_canaliculatus_M_contigs762_4_1) or (H_canaliculatus_M_contigs18320_1_1) or (H_canaliculatus_M_contigs6143_2_1) or (H_canaliculatus_M_contigs61702_1_1) or (H_canaliculatus_M_contigs48625_1_1 and H_canaliculatus_M_contigs61702_1_1)

3. (R)-Pantoate:beta-alanine ligase (AMP-forming)
   β-alanine + (R)-pantoate + ATP → H+ + (R)-pantothenate + diphosphate + AMP  (cytosol)
   Genes: (H_canaliculatus_M_contigs70698_1_1 and H_canaliculatus_M_contigs57537_1_1 and H_canaliculatus_M_contigs24018_1_1) or (H_canaliculatus_M_contigs70698_1_1) or (H_canaliculatus_M_contigs24018_1_1)

4. ATP:pantothenate 4'-phosphotransferase
   (R)-pantothenate + ATP → H+ + (R)-4'-phosphopantothenate + ADP  (cytosol)
   Genes: (H_canaliculatus_M_contigs67974_1_1) or (H_canaliculatus_M_contigs1675_1_1) or (H_canaliculatus_M_contigs31295_1_1 and H_canaliculatus_M_contigs1675_1_1) or (H_canaliculatus_M_contigs31295_1_1) or (H_canaliculatus_M_contigs58998_1_1 and H_canaliculatus_M_contigs67974_1_1) or (H_canaliculatus_M_contigs58998_1_1)